# Ascorbate and aldarate metabolism - Ralstonia wenshanensis
KEGG pathway rwe00053
Organism: Ralstonia wenshanensis (Prokaryotes > Bacteria > Betaproteobacteria > Ralstonia)
Projected from a reference pathway through KEGG orthologs, so not all of it need apply to this organism.
Only part of this genome's gene assignments is listed here.
Class: Metabolism > Carbohydrate metabolism

Reactions:
UDP-glucose => UDP-glucuronate. UDP-glucose + H2O + 2 NAD+ <=> UDP-glucuronate + 2 NADH + 2 H+ (R00286, EC 1.1.1.22). Catalysed by UDPglucose 6-dehydrogenase: KOL96_11960.
L-Gulonate <=> L-Gulono-1,4-lactone. L-Gulono-1,4-lactone + H2O <=> L-Gulonate (R02933, EC 3.1.1.17). Catalysed by gluconolactonase: KOL96_03190, KOL96_07905.
D-Glucuronolactone <=> D-Glucarate. D-Glucuronolactone + NAD+ + 2 H2O <=> D-Glucarate + NADH + H+ (R02957, EC 1.2.1.3). Catalysed by aldehyde dehydrogenase (NAD+): KOL96_00845, KOL96_06455, KOL96_14965, KOL96_18845.
D-Glucarate <=> 5-Dehydro-4-deoxy-D-glucarate. D-Glucarate <=> 5-Dehydro-4-deoxy-D-glucarate + H2O (R02752, EC 4.2.1.40). Catalysed by glucarate dehydratase: KOL96_07925, gudD (KOL96_12780).
5-Dehydro-4-deoxy-D-glucarate <=> 2,5-Dioxopentanoate. 5-Dehydro-4-deoxy-D-glucarate <=> 2,5-Dioxopentanoate + H2O + CO2 (R02279, EC 4.2.1.41). Catalysed by 5-dehydro-4-deoxyglucarate dehydratase: kdgD (KOL96_07910).
2,5-Dioxopentanoate <=> 2-Oxoglutarate. 2,5-Dioxopentanoate + NADP+ + H2O <=> 2-Oxoglutarate + NADPH + H+ (R00264, EC 1.2.1.26, 1.2.1.3). Catalysed by aldehyde dehydrogenase (NAD+): KOL96_00845, KOL96_06455, KOL96_14965, KOL96_18845; 2,5-dioxopentanoate dehydrogenase: KOL96_07915.
5-Dehydro-4-deoxy-D-glucarate <=> 2-Hydroxy-3-oxopropanoate + Pyruvate. 5-Dehydro-4-deoxy-D-glucarate <=> Pyruvate + 2-Hydroxy-3-oxopropanoate (R02754, EC 4.1.2.20). Catalysed by 2-dehydro-3-deoxyglucarate aldolase: KOL96_00730.
2-Hydroxy-3-oxopropanoate + Pyruvate <=> 2-Dehydro-3-deoxy-D-glucarate (R03277, EC 4.1.2.20). Catalysed by 2-dehydro-3-deoxyglucarate aldolase: KOL96_00730.
D-Glucarate <=> 2-Dehydro-3-deoxy-D-glucarate. D-Glucarate <=> 2-Dehydro-3-deoxy-D-glucarate + H2O (R08056, EC 4.2.1.40). Catalysed by glucarate dehydratase: KOL96_07925, gudD.
2-Dehydro-3-deoxy-L-arabinonate <=> 2,5-Dioxopentanoate. 2-Dehydro-3-deoxy-L-arabinonate <=> 2,5-Dioxopentanoate + H2O (R02278, EC 4.2.1.43). Catalysed by 2-keto-3-deoxy-L-arabinonate dehydratase: KOL96_20620.
D-Galacturonate => D-Galactaro-1,5-lactone. D-Galacturonate + NAD+ <=> D-Galactaro-1,5-lactone + NADH + H+ (R10841, EC 1.1.1.203). Catalysed by uronate dehydrogenase: KOL96_07935.
L-Arabinose <=> L-Arabinono-1,4-lactone. L-Arabinose + NAD+ <=> L-Arabinono-1,4-lactone + NADH + H+ (R01757, EC 1.1.1.376). Catalysed by L-arabinose 1-dehydrogenase: KOL96_20625.
L-Arabinono-1,4-lactone <=> L-Arabinonate. L-Arabinono-1,4-lactone + H2O <=> L-Arabinonate (R02526, EC 3.1.1.15). Catalysed by L-arabinonolactonase: KOL96_20555.
L-Arabinonate <=> 2-Dehydro-3-deoxy-L-arabinonate. L-Arabinonate <=> 2-Dehydro-3-deoxy-L-arabinonate + H2O (R02522, EC 4.2.1.25). Catalysed by L-arabonate dehydrase: KOL96_20610.
D-Galactarate <=> 5-Dehydro-4-deoxy-D-glucarate. D-Galactarate <=> 5-Dehydro-4-deoxy-D-glucarate + H2O (R05608, EC 4.2.1.42). Catalysed by galactarate dehydratase: garD (KOL96_07930).
L-Arabinose <=> L-Arabinono-1,4-lactone. L-Arabinose + NADP+ <=> L-Arabinono-1,4-lactone + NADPH + H+ (R10787, EC 1.1.1.376). Catalysed by L-arabinose 1-dehydrogenase: KOL96_20625.
